Organism: Daucus carota
Source: MapMan bin assignment (PLAZA 5.0)

Genes assigned to this bin (1):
- DCAR_029467

MapMan bin: Nutrient uptake > nitrogen assimilation > nitrate uptake system > signalling factor (NRG2)
Identifier: 25.1.2.2
Parent bin: Nutrient uptake > nitrogen assimilation > nitrate uptake system
